Cellular respiration > oxidative phosphorylation > ATP synthase complex > membrane MF0 subcomplex > subunit d
Physcomitrium patens, MapMan bin assignment (PLAZA 5.0)

Identifier: 2.4.6.1.4
Parent bin: Cellular respiration > oxidative phosphorylation > ATP synthase complex > membrane MF0 subcomplex

Genes assigned to this bin (3):
- LOC112276530 (ATP synthase subunit d, mitochondrial)
- Pp3c20_2850
- Pp3c20_2830
